Path2Models BMID000000142229: Pentose phosphate pathway
Organism: Marinobacter sp. BSs20148
18 reactions and 15 genes.
The model assigns no subsystems; reactions are grouped by the KEGG pathway of their KEGG reaction, so a group may be only a fragment of its pathway. Arrows are two-way because the pipeline did not curate directions.

1. D-fructose-1,6-bisphosphate D-glyceraldehyde-3-phosphate-lyase (glycerone-phosphate-forming) (MNXR2184_i), EC 4.1.2.13
   D-fructofuranose 1,6-bisphosphate(4-) <=> D-glyceraldehyde 3-phosphate + glycerone phosphate  (intracellular)
   Genes: MRBBS_0911 or MRBBS_3093

2. 2-dehydro-3-deoxy-D-gluconate-6-phosphate D-glyceraldehyde-3-phosphate-lyase (MNXR1488_i), EC 4.1.2.-, 4.1.2.14
   pyruvate + D-glyceraldehyde 3-phosphate <=> 2-dehydro-3-deoxy-6-phosphonato-D-gluconate(3-)  (intracellular)
   Genes: MRBBS_2424

3. 6-Phospho-D-gluconate hydro-lyase(2-dehydro-3-deoxy-6-phospho-D-gluconate-forming) (MNXR1874_i), EC 4.2.1.12
   H2O + 2-dehydro-3-deoxy-6-phosphonato-D-gluconate(3-) <=> 6-phosphonatooxy-D-gluconate  (intracellular)
   Genes: MRBBS_2421

4. 6-Phospho-D-glucono-1,5-lactone lactonohydrolase (MNXR4190_i), EC 3.1.1.31
   H2O + 6-O-phosphono-D-glucono-1,5-lactone <=> H(+) + 6-phosphonatooxy-D-gluconate  (intracellular)
   Genes: MRBBS_2425

5. Sedoheptulose-7-phosphate:D-glyceraldehyde-3-phosphate glycolaldehyde transferase (MNXR56324_i), EC 2.2.1.1
   sedoheptulose 7-phosphate(2-) + D-glyceraldehyde 3-phosphate <=> D-xylulose 5-phosphate(2-) + D-ribose 5-phosphate  (intracellular)
   Genes: MRBBS_3096

6. ATP:D-ribose-5-phosphate diphosphotransferase (MNXR55861_i), EC 2.7.6.1
   H(+) + AMP + 5-phosphoribosyl diphosphate <=> ATP + D-ribose 5-phosphate  (intracellular)
   Genes: MRBBS_0855

7. D-ribose-5-phosphate aldose-ketose-isomerase (MNXR55894_i), EC 5.3.1.20, 5.3.1.6
   D-ribulose 5-phosphate(2-) <=> D-ribose 5-phosphate  (intracellular)
   Genes: MRBBS_3481

8. D-Ribose 1,5-phosphomutase (MNXR55844_i), EC 5.4.2.2, 5.4.2.7
   alpha-D-ribose 1-phosphate(2-) <=> D-ribose 5-phosphate  (intracellular)
   Genes: MRBBS_3555

9. D-Ribulose-5-phosphate 3-epimerase (MNXR4653_i), EC 5.1.3.1
   D-xylulose 5-phosphate(2-) <=> D-ribulose 5-phosphate(2-)  (intracellular)
   Genes: MRBBS_3535

10. D-Fructose 6-phosphate:D-glyceraldehyde-3-phosphate glycolaldehyde transferase (MNXR35646_i), EC 2.2.1.1
   D-xylulose 5-phosphate(2-) + D-erythrose 4-phosphate(2-) <=> D-glyceraldehyde 3-phosphate + beta-D-fructofuranose 6-phosphate(2-)  (intracellular)
   Genes: MRBBS_3096

11. sedoheptulose-7-phosphate:D-glyceraldehyde-3-phosphate glyceronetransferase (MNXR35645_i), EC 2.2.1.2
   D-erythrose 4-phosphate(2-) + beta-D-fructofuranose 6-phosphate(2-) <=> sedoheptulose 7-phosphate(2-) + D-glyceraldehyde 3-phosphate  (intracellular)
   Genes: MRBBS_1072

12. ATP:D-fructose-6-phosphate 1-phosphotransferase (MNXR39694_i), EC 2.7.1.11
   H(+) + D-fructofuranose 1,6-bisphosphate(4-) + ADP <=> ATP + beta-D-fructofuranose 6-phosphate(2-)  (intracellular)
   Genes: MRBBS_0815

13. alpha-D-Glucose 6-phosphate ketol-isomerase (MNXR35757_i), EC 5.3.1.9
   beta-D-fructofuranose 6-phosphate(2-) <=> alpha-D-glucose 6-phosphate(2-)  (intracellular)
   Genes: MRBBS_0568

14. alpha-D-Glucose 6-phosphate ketol-isomerase (MNXR6501_i), EC 5.1.3.15, 5.3.1.9
   alpha-D-glucose 6-phosphate(2-) <=> beta-D-glucose 6-phosphate(2-)  (intracellular)
   Genes: MRBBS_0568

15. D-glucose-6-phosphate:NADP+ 1-oxidoreductase (MNXR2456_i), EC 1.1.1.49
   H(+) + 6-O-phosphono-D-glucono-1,5-lactone + NADPH <=> NADP(+) + beta-D-glucose 6-phosphate(2-)  (intracellular)
   Genes: MRBBS_2426

16. D-Fructose-1,6-bisphosphate 1-phosphohydrolase (MNXR39683_i), EC 3.1.3.11
   H2O + D-fructofuranose 1,6-bisphosphate(4-) <=> beta-D-fructofuranose 6-phosphate(2-) + phosphate  (intracellular)
   Genes: MRBBS_0815

17. ADP:D-fructose-6-phosphate 1-phosphotransferase (MNXR39702_i), EC 2.7.1.146
   H(+) + AMP + D-fructofuranose 1,6-bisphosphate(4-) <=> ADP + beta-D-fructofuranose 6-phosphate(2-)  (intracellular)
   Genes: MRBBS_0815

18. ATP:ribose-1,5-bisphosphate phosphotransferase (MNXR55872_i), EC 2.7.4.23
   5-phosphoribosyl diphosphate + ADP <=> ATP + alpha-D-ribose 1,5-bisphosphate  (intracellular)
   Genes: MRBBS_1577